Cytoskeleton organisation > microtubular network > microtubule Tubulin heterodimer formation > gamma-Tubulin Ring Complex (gamma-TuRC) > component GCP6
Amborella trichopoda, MapMan bin assignment (PLAZA 5.0)

Identifier: 20.1.2.1.6
Parent bin: Cytoskeleton organisation > microtubular network > microtubule Tubulin heterodimer formation > gamma-Tubulin Ring Complex (gamma-TuRC)

Genes assigned to this bin (1):
- ATR0697G020
